EMBL GEMs Corynebacterium lactis RW2 5: Polyprenyl Metabolism
Organism: Corynebacterium lactis RW2 5
4 reactions and 1 gene.
The model file names no subsystems; reactions are grouped by the subsystem or pathway that their identifiers have in BiGG, VMH, KEGG or MetaCyc, so a group may be only a fragment of its pathway.

- Farnesyl diphosphate + 7 Isopentenyl diphosphate => 7 Diphosphate + (E,E,E,E,E,E,E,Z,Z) Decaprenyl diphosphate in the cytosol. DCPDPS, no gene assigned.
- Isopentenyl diphosphate + (E,E,E,E,E,E,E,Z,Z) Decaprenyl diphosphate => Diphosphate + Undecaprenyl diphosphate in the cytosol. UDPDPS2, encoded by WP_053412520.1.
- Farnesyl diphosphate + 7 Isopentenyl diphosphate => 7 Diphosphate + All trans Decaprenyl diphosphate in the cytosol. Decaprenyl synthase (EC 2.5.1.91), no gene assigned.
- Isopentenyl diphosphate + All trans Decaprenyl diphosphate => Diphosphate + Undecaprenyl diphosphate in the cytosol. Undecaprenyl-diphosphate synthase, encoded by WP_053412520.1.